Purine salvage in Prosthecochloris aestuarii DSM 271

Genome GCF_000020625.1 (Chlorobiota); 3 of 5 orthologous groups present.

- XapA, Purine nucleoside phosphorylase (COG0005; EC 2.4.2.1): PAES_RS08300 (WP_012506212.1, 273 aa)
- Apt, Adenine/guanine phosphoribosyltransferases (COG0503; EC 2.4.2.7): PAES_RS08930 (WP_012506335.1, 177 aa)
- HptA, Hypoxanthine-guanine phosphoribosyltransferase (COG0634; EC 2.4.2.8): PAES_RS08110 (WP_041702545.1, 172 aa)
Not found in this genome: DeoD (COG0813), Hpt1 (COG2236)
